Organism: Anthoceros agrestis
Source: MapMan bin assignment (PLAZA 5.0)

Genes assigned to this bin (1):
- AagrBONN_evm.TU.Sc2ySwM_228.434

MapMan bin: Cell cycle organisation > organelle division > plastid division > peptidoglycan system > UDP-N-acetylmuramic acid pentapeptide formation > enzyme MurD
Identifier: 13.6.1.8.2.2
Parent bin: Cell cycle organisation > organelle division > plastid division > peptidoglycan system > UDP-N-acetylmuramic acid pentapeptide formation
